phaeogem Pelvetia canaliculata: UDP-N-acetyl-D-glucosamine biosynthesis II
Organism: Pelvetia canaliculata
6 reactions and 31 genes.

1. ATP:D-glucose 6-phosphotransferase
   D-glucopyranose + ATP => D-glucopyranose 6-phosphate + ADP + H+  (cytosol)
   Genes: (P_canaliculata_contig32160_14043_1) or (P_canaliculata_contig2589_12211_1 and P_canaliculata_contig18067_9167_1) or (P_canaliculata_contig134678_4455_1) or (P_canaliculata_contig29589_13378_1 and P_canaliculata_contig5341_18230_1) or (P_canaliculata_contig18067_9167_1) or (P_canaliculata_contig134678_4455_1 and P_canaliculata_contig171036_8656_1) or (P_canaliculata_contig171036_8656_1) or (P_canaliculata_contig2589_12209_1 and P_canaliculata_contig12042_2650_1) or (P_canaliculata_contig17574_8894_1 and P_canaliculata_contig48577_17450_1) or (P_canaliculata_contig8_21685_1)

2. beta-D-Glucose 6-phosphate ketol-isomerase
   α-D-glucose 6-phosphate <=> β-D-fructofuranose 6-phosphate  (cytosol)
   Genes: (P_canaliculata_contig14550_5783_1) or (P_canaliculata_contig212_10534_1) or (P_canaliculata_contig112342_1594_1)

3. D-fructose-6-phosphate amidotransferase
   β-D-fructofuranose 6-phosphate + L-glutamine <=> D-glucosamine 6-phosphate + L-glutamate  (cytosol)
   Genes: (P_canaliculata_contig17_8510_1) or (P_canaliculata_contig149307_6219_1 and P_canaliculata_contig116968_2193_1 and P_canaliculata_contig10846_1113_1 and P_canaliculata_contig640_19777_1) or (P_canaliculata_contig10846_1113_1) or (P_canaliculata_contig149307_6219_1 and P_canaliculata_contig116968_2193_1 and P_canaliculata_contig640_19777_1) or (P_canaliculata_contig59_19083_1)

4. Acetyl-CoA:D-glucosamine-6-phosphate N-acetyltransferase
   D-glucosamine 6-phosphate + acetyl-CoA => N-acetyl-D-glucosamine 6-phosphate + H+ + CoA  (cytosol)
   Genes: P_canaliculata_contig346_14628_1

5. N-Acetyl-D-glucosamine 1-phosphate 1,6-phosphomutase
   N-acetyl-D-glucosamine 6-phosphate <=> N-acetyl-α-D-glucosamine 1-phosphate  (cytosol)
   Genes: (P_canaliculata_contig6800_20243_1) or (P_canaliculata_contig8_21686_1)

6. UTP:N-acetyl-alpha-D-glucosamine-1-phosphate uridylyltransferase
   UTP + N-acetyl-α-D-glucosamine 1-phosphate + H+ => UDP-N-acetyl-α-D-glucosamine + diphosphate  (cytosol)
   Genes: (P_canaliculata_contig21329_10581_1) or (P_canaliculata_contig20581_10281_1) or (P_canaliculata_contig13486_4473_1) or (P_canaliculata_contig18765_9443_1) or (P_canaliculata_contig34206_14560_1) or (P_canaliculata_contig18765_9443_1 and P_canaliculata_contig20581_10281_1) or (P_canaliculata_contig54827_18446_1) or (P_canaliculata_contig127633_3584_1)

Genes: P_canaliculata_contig32160_14043_1, P_canaliculata_contig2589_12211_1, P_canaliculata_contig18067_9167_1, P_canaliculata_contig134678_4455_1, P_canaliculata_contig29589_13378_1, P_canaliculata_contig5341_18230_1, P_canaliculata_contig171036_8656_1, P_canaliculata_contig2589_12209_1, P_canaliculata_contig12042_2650_1, P_canaliculata_contig17574_8894_1, P_canaliculata_contig48577_17450_1, P_canaliculata_contig8_21685_1, P_canaliculata_contig346_14628_1, P_canaliculata_contig17_8510_1, P_canaliculata_contig149307_6219_1, P_canaliculata_contig116968_2193_1, P_canaliculata_contig10846_1113_1, P_canaliculata_contig640_19777_1, P_canaliculata_contig59_19083_1, P_canaliculata_contig21329_10581_1, P_canaliculata_contig20581_10281_1, P_canaliculata_contig13486_4473_1, P_canaliculata_contig18765_9443_1, P_canaliculata_contig34206_14560_1, P_canaliculata_contig54827_18446_1, P_canaliculata_contig127633_3584_1, P_canaliculata_contig14550_5783_1, P_canaliculata_contig212_10534_1, P_canaliculata_contig112342_1594_1, P_canaliculata_contig6800_20243_1, P_canaliculata_contig8_21686_1